Organism: Rattus norvegicus (translated from human by orthology)
Evidence: text mining, prediction, high-throughput screens or automatic expansion of pathway diagrams; not curated as such by hand

Text-mined or predicted regulation:
- Transcription factors without a cited paper, each regulates transcription of [this gene product]: A0A8I5ZMQ8, A6IHU9, Esr1, Ets1, Foxa1, Hnf4a, Runx1, Tfap2c, Zfp263 [PAZAR, DoRothEA confidence D]; E2f4 [HOCOMOCO, JASPAR, PAZAR, DoRothEA confidence C]; Egr1 [JASPAR, PAZAR, DoRothEA confidence C]; Hes1, Maff, Pou4f2 [ReMap, DoRothEA confidence D]

Target: Sntg2
Identifier: A0A8I6A197